A KEGG organism pathway
Organism: Candidate division WWE3 bacterium RAAC2_WWE3_1 (Prokaryotes > Bacteria > Bacteria incertae sedis > Bacteria candidate phyla)
Projected from a reference pathway through KEGG orthologs, so not all of it need apply to this organism.

[Reaction sequence 1]
1) D-Glucose 1-phosphate => dTDP-glucose. dTTP + D-Glucose 1-phosphate <=> Diphosphate + dTDP-glucose (R02328, EC 2.7.7.24). Catalysed by glucose-1-phosphate thymidylyltransferase: P147_WWE3C01G0125.
2) dTDP-glucose => dTDP-4-oxo-6-deoxy-D-glucose. dTDP-glucose <=> dTDP-4-oxo-6-deoxy-D-glucose + H2O (R06513, EC 4.2.1.46). Catalysed by dTDP-glucose 4,6-dehydratase: P147_WWE3C01G0126.
3) dTDP-4-oxo-6-deoxy-D-glucose <=> dTDP-4-dehydro-beta-L-rhamnose (R06514, EC 5.1.3.13). Catalysed by dTDP-4-dehydrorhamnose 3,5-epimerase: P147_WWE3C01G0127.
4) dTDP-4-dehydro-beta-L-rhamnose => dTDP-L-rhamnose. dTDP-L-rhamnose + NADP+ <=> dTDP-4-dehydro-beta-L-rhamnose + NADPH + H+ (R02777, EC 1.1.1.133). Catalysed by dTDP-4-dehydrorhamnose reductase: P147_WWE3C01G0124.

[Further reactions]
* D-Glucose 1-phosphate <=> D-Glucose 6-phosphate (R08639, EC 5.4.2.2). Catalysed by phosphomannomutase / phosphoglucomutase: P147_WWE3C01G0144.

Name of this pathway: Streptomycin biosynthesis - Candidate division WWE3 bacterium RAAC2_WWE3_1
KEGG pathway wwe00521
Class: Metabolism > Biosynthesis of other secondary metabolites

[Modules complete in this genome]
* dTDP-L-Rha biosynthesis, Glc-1P => dTDP-L-Rha (M00793)
